Organism: Methylobacterium symbioticum. Proteins placed by automatic annotation (unreviewed entries).

Sub-pathway: isopentenyl diphosphate from 1-deoxy-D-xylulose 5-phosphate
Step 1 of 6: 1-deoxy-D-xylulose-5-phosphate reductoisomerase (EC 1.1.1.267). Genes: dxr (MET9862_02673, A0A509EF59)
  2-C-methyl-D-erythritol 4-phosphate + NADP(+) = 1-deoxy-D-xylulose 5-phosphate + NADPH + H(+) [RHEA:13717]
Step 3 of 6: 4-(cytidine 5'-diphospho)-2-C-methyl-D-erythritol kinase (EC 2.7.1.148). Genes: ispE (MET9862_03649, A0A509EFB0)
  4-CDP-2-C-methyl-D-erythritol + ATP = 4-CDP-2-C-methyl-D-erythritol 2-phosphate + ADP + H(+) [RHEA:18437]
Step 4 of 6: 2-C-methyl-D-erythritol 2,4-cyclodiphosphate synthase (EC 4.6.1.12); 2-C-methyl-D-erythritol 4-phosphate cytidylyltransferase (EC 2.7.7.60). Genes: ispDF (MET9862_03446, A0A509EF07)
  4-CDP-2-C-methyl-D-erythritol 2-phosphate = 2-C-methyl-D-erythritol 2,4-cyclic diphosphate + CMP [RHEA:23864]
  2-C-methyl-D-erythritol 4-phosphate + CTP + H(+) = 4-CDP-2-C-methyl-D-erythritol + diphosphate [RHEA:13429]
Step 5 of 6: (E)-4-hydroxy-3-methylbut-2-enyl-diphosphate synthase (flavodoxin) (EC 1.17.7.3). Genes: ispG (MET9862_04527, A0A509EKH8)
  (2E)-4-hydroxy-3-methylbut-2-enyl diphosphate + oxidized [flavodoxin] + H2O + 2 H(+) = 2-C-methyl-D-erythritol 2,4-cyclic diphosphate + reduced [flavodoxin] [RHEA:43604]
Step 6 of 6: 4-hydroxy-3-methylbut-2-enyl diphosphate reductase (EC 1.17.7.4). Genes: ispH (MET9862_04758, A0A509ELJ6)
  dimethylallyl diphosphate + 2 oxidized [2Fe-2S]-[ferredoxin] + H2O = (2E)-4-hydroxy-3-methylbut-2-enyl diphosphate + 2 reduced [2Fe-2S]-[ferredoxin] + 2 H(+) [RHEA:24825]
  isopentenyl diphosphate + 2 oxidized [2Fe-2S]-[ferredoxin] + H2O = (2E)-4-hydroxy-3-methylbut-2-enyl diphosphate + 2 reduced [2Fe-2S]-[ferredoxin] + 2 H(+) [RHEA:24488]

Pathway: isopentenyl diphosphate biosynthesis via DXP pathway (isoprenoid biosynthesis) in Methylobacterium symbioticum.
